A KEGG organism pathway
Organism: Stygiolobus caldivivus (Prokaryotes > Archaea > Thermoproteota > Stygiolobus)
Derived from the reference map by orthology, which does not show that the pathway is active here.

Reaction sequence 1:
(1) L-Aspartate => Iminoaspartate. L-Aspartate + Oxygen <=> Iminoaspartate + Hydrogen peroxide (R00481, EC 1.4.3.16). Catalysed by L-aspartate oxidase: KN1_17620.
(2) Iminoaspartate => Quinolinate. Quinolinate + 2 H2O + Orthophosphate <=> Iminoaspartate + Glycerone phosphate (R04292, EC 2.5.1.72). Catalysed by quinolinate synthase: KN1_05610.
(3) Quinolinate => Nicotinate D-ribonucleotide. Nicotinate D-ribonucleotide + Diphosphate + CO2 <=> Quinolinate + 5-Phospho-alpha-D-ribose 1-diphosphate (R03348, EC 2.4.2.19). Catalysed by nicotinate-nucleotide pyrophosphorylase (carboxylating): KN1_17640.
(4) Nicotinate D-ribonucleotide <=> Deamino-NAD+. ATP + Nicotinate D-ribonucleotide <=> Diphosphate + Deamino-NAD+ (R03005, EC 2.7.7.1). Catalysed by nicotinamide-nucleotide adenylyltransferase: KN1_17560, KN1_18640.
(5) Deamino-NAD+ => NAD+. ATP + Deamino-NAD+ + Ammonia <=> AMP + Diphosphate + NAD+ (R00189, EC 6.3.1.5). Catalysed by NAD+ synthase: KN1_05750.

Further reactions:
- Maleic acid <=> Fumarate (R01087, EC 5.2.1.1). Catalysed by maleate isomerase: KN1_22900.
- Nicotinate D-ribonucleotide <=> Nicotinate. Nicotinate D-ribonucleotide + Diphosphate + ADP + Orthophosphate <=> Nicotinate + 5-Phospho-alpha-D-ribose 1-diphosphate + ATP + H2O + H+ (R01724, EC 6.3.4.21). Catalysed by nicotinate phosphoribosyltransferase: KN1_20930.
- Nicotinamide D-ribonucleotide <=> NAD+. ATP + Nicotinamide D-ribonucleotide <=> Diphosphate + NAD+ (R00137, EC 2.7.7.1). Catalysed by nicotinamide-nucleotide adenylyltransferase: KN1_17560, KN1_18640.
- NAD+ => NADP+. ATP + NAD+ <=> ADP + NADP+ (R00104, EC 2.7.1.23). Catalysed by NAD+ kinase: KN1_05560.
- NAD+ => Nicotinamide. NAD+ + Histone N6-acetyl-L-lysine + H2O <=> Nicotinamide + Histone-L-lysine + O-Acetyl-ADP-ribose + H+ (R10633, EC 2.3.1.286). Catalysed by NAD-dependent protein deacetylase/lipoamidase: KN1_14570.
- NAD+ => Nicotinamide. NAD+ + Protein N6-acetyl-L-lysine + H2O <=> Nicotinamide + Protein lysine + O-Acetyl-ADP-ribose + H+ (R10634, EC 2.3.1.286). Catalysed by NAD-dependent protein deacetylase/lipoamidase: KN1_14570.

This pathway is Nicotinate and nicotinamide metabolism - Stygiolobus caldivivus.
KEGG pathway csty00760
Class: Metabolism > Metabolism of cofactors and vitamins
